# Protein biosynthesis > translation elongation > eEF2 mRNA-translocation factor activity > regulatory eEF2 diphthamide-modification > diphthine amidation accessory protein (DPH7)

Organism: Zostera marina
Source: MapMan bin assignment (PLAZA 5.0)

Genes assigned to this bin (1):
- Zosma01g41900

Identifier: 17.5.2.2.7
Parent bin: Protein biosynthesis > translation elongation > eEF2 mRNA-translocation factor activity > regulatory eEF2 diphthamide-modification
